1,4-dihydroxy-2-naphthoate biosynthesis in Coleofasciculus chthonoplastes PCC 7420

Class: Quinol/quinone metabolism. Proteins placed by automatic annotation (unreviewed entries).

Sub-pathway: 1,4-dihydroxy-2-naphthoate from chorismate
Step 2 of 7: 2-succinyl-5-enolpyruvyl-6-hydroxy-3-cyclohexene-1-carboxylic-acid synthase (EC 2.2.1.9). Genes: menD (MC7420_8212, B4W4C4)
  isochorismate + 2-oxoglutarate + H(+) = 5-enolpyruvoyl-6-hydroxy-2-succinyl-cyclohex-3-ene-1-carboxylate + CO2 [RHEA:25593]
Step 4 of 7: o-succinylbenzoate synthase (EC 4.2.1.113). Genes: menC (MC7420_3209, B4VZ58)
  (1R,6R)-6-hydroxy-2-succinyl-cyclohexa-2,4-diene-1-carboxylate = 2-succinylbenzoate + H2O [RHEA:10196]
Step 6 of 7: 1,4-dihydroxy-2-naphthoyl-CoA synthase (EC 4.1.3.36). Genes: menB (MC7420_5189, B4W2K5)
  2-succinylbenzoyl-CoA + H(+) = 1,4-dihydroxy-2-naphthoyl-CoA + H2O [RHEA:26562]
Step 7 of 7: 1,4-dihydroxy-2-naphthoyl-CoA hydrolase (EC 3.1.2.28). Genes: MC7420_3177 (B4VJU5)
  1,4-dihydroxy-2-naphthoyl-CoA + H2O = 1,4-dihydroxy-2-naphthoate + CoA + H(+) [RHEA:26309]
